Protein biosynthesis > ribosome biogenesis > large ribosomal subunit (LSU) > LSU proteome > component RPL21
Eragrostis curvula, MapMan bin assignment (PLAZA 5.0)

Identifier: 17.1.2.1.21
Parent bin: Protein biosynthesis > ribosome biogenesis > large ribosomal subunit (LSU) > LSU proteome

Genes assigned to this bin (2):
- EJB05_22050
- EJB05_08044
